# Lipopolysaccharide biosynthesis - Jannaschia ovalis
KEGG pathway jov00540
Organism: Jannaschia ovalis (Prokaryotes > Bacteria > Alphaproteobacteria > Jannaschia)
Derived from the reference map by orthology, which does not show that the pathway is active here.
Only part of this genome's gene assignments is listed here.
Class: Metabolism > Glycan biosynthesis and metabolism

KDO2-lipid A biosynthesis, Raetz pathway, LpxL-LpxM type (module M00060, partly present):
1) UDP-N-acetyl-alpha-D-glucosamine => UDP-3-O-(3-hydroxytetradecanoyl)-N-acetylglucosamine. (3R)-3-Hydroxytetradecanoyl-[acyl-carrier protein] + UDP-N-acetyl-alpha-D-glucosamine <=> Acyl-carrier protein + UDP-3-O-(3-hydroxytetradecanoyl)-N-acetylglucosamine (R04567, EC 2.3.1.129). Catalysed by UDP-N-acetylglucosamine acyltransferase: lpxA (P8627_00310).
2) UDP-3-O-(3-hydroxytetradecanoyl)-N-acetylglucosamine => UDP-3-O-(3-hydroxytetradecanoyl)-D-glucosamine. UDP-3-O-(3-hydroxytetradecanoyl)-N-acetylglucosamine + H2O <=> UDP-3-O-(3-hydroxytetradecanoyl)-D-glucosamine + Acetate (R04587, EC 3.5.1.108). Catalysed by UDP-3-O-[3-hydroxymyristoyl] N-acetylglucosamine deacetylase: lpxC (P8627_01835).
3) UDP-3-O-(3-hydroxytetradecanoyl)-D-glucosamine => UDP-2,3-bis(3-hydroxytetradecanoyl)glucosamine. UDP-3-O-(3-hydroxytetradecanoyl)-D-glucosamine + (3R)-3-Hydroxytetradecanoyl-[acyl-carrier protein] <=> UDP-2,3-bis(3-hydroxytetradecanoyl)glucosamine + Acyl-carrier protein (R04550, EC 2.3.1.191). Catalysed by UDP-3-O-[3-hydroxymyristoyl] glucosamine N-acyltransferase: lpxD (P8627_15990).
4) UDP-2,3-bis(3-hydroxytetradecanoyl)glucosamine => Lipid X. UDP-2,3-bis(3-hydroxytetradecanoyl)glucosamine + H2O <=> UMP + Lipid X (R04549, EC 3.6.1.54). Catalysed by UDP-2,3-diacylglucosamine hydrolase: lpxI (P8627_00305).
5) UDP-2,3-bis(3-hydroxytetradecanoyl)glucosamine + Lipid X => Lipid A disaccharide. UDP-2,3-bis(3-hydroxytetradecanoyl)glucosamine + Lipid X <=> UDP + Lipid A disaccharide (R04606, EC 2.4.1.182). Catalysed by lipid-A-disaccharide synthase: lpxB (P8627_00300).
6) Lipid A disaccharide => 2,3,2'3'-Tetrakis(3-hydroxytetradecanoyl)-D-glucosaminyl-1,6-beta-D-glucosamine 1,4'-bisphosphate. ATP + Lipid A disaccharide <=> ADP + 2,3,2'3'-Tetrakis(3-hydroxytetradecanoyl)-D-glucosaminyl-1,6-beta-D-glucosamine 1,4'-bisphosphate (R04657, EC 2.7.1.130). Catalysed by tetraacyldisaccharide 4'-kinase: lpxK (P8627_09785).
7) 2,3,2'3'-Tetrakis(3-hydroxytetradecanoyl)-D-glucosaminyl-1,6-beta-D-glucosamine 1,4'-bisphosphate => 3-Deoxy-D-manno-octulosonyl-lipid IV(A). Reaction R04658.
8) 3-Deoxy-D-manno-octulosonyl-lipid IV(A) => KDO2-lipid IVA. Reaction R05074.
9) KDO2-lipid IVA => Lauroyl-KDO2-lipid IV(A). Reaction R05146.
10) Lauroyl-KDO2-lipid IV(A) => KDO2-lipid A. Reaction R05075.
